Organism: Lupinus albus
Source: MapMan bin assignment (PLAZA 5.0)

Genes assigned to this bin (3):
- Lalb_Chr09g0325201
- Lalb_Chr16g0380661
- Lalb_Chr16g0382731

MapMan bin: Cellular respiration > oxidative phosphorylation > alternative NAD(P)H dehydrogenase activities > alternative oxidase (AOx)
Identifier: 2.4.2.2
Parent bin: Cellular respiration > oxidative phosphorylation > alternative NAD(P)H dehydrogenase activities
